Pathway: Arginine and proline metabolism - Marinitoga aeolica
KEGG pathway maeo00330
Organism: Marinitoga aeolica (Prokaryotes > Bacteria > Thermotogota > Marinitoga)
The steps and any description are KEGG's general ones. This genome's genes are matched to them by orthology.
Only part of this genome's gene assignments is listed here.
Class: Metabolism > Amino acid metabolism

## Proline biosynthesis, glutamate => proline (module M00015, complete in this genome)
1) L-Glutamate => L-Glutamyl 5-phosphate. ATP + L-Glutamate <=> ADP + L-Glutamyl 5-phosphate (R00239, EC 2.7.2.11). Catalysed by glutamate 5-kinase: proB (JRV97_00140).
2) L-Glutamyl 5-phosphate => L-Glutamate 5-semialdehyde. Reaction R03313.
3) L-Glutamate 5-semialdehyde <=> (S)-1-Pyrroline-5-carboxylate. L-Glutamate 5-semialdehyde <=> (S)-1-Pyrroline-5-carboxylate + H2O (R03314). Non-enzymatic.
4) (S)-1-Pyrroline-5-carboxylate <=> L-Proline. L-Proline + NADP+ <=> (S)-1-Pyrroline-5-carboxylate + NADPH + H+ (R01251, EC 1.5.1.2). Catalysed by pyrroline-5-carboxylate reductase: proC (JRV97_00150).

## Further reactions
- S-Adenosylmethioninamine + Putrescine => Spermidine. S-Adenosylmethioninamine + Putrescine <=> 5'-Methylthioadenosine + Spermidine (R01920, EC 2.5.1.16). Catalysed by spermidine synthase: speE (JRV97_03230).
- (S)-1-Pyrroline-5-carboxylate <=> L-Proline. L-Proline + NAD+ <=> (S)-1-Pyrroline-5-carboxylate + NADH + H+ (R01248, EC 1.5.1.2). Catalysed by pyrroline-5-carboxylate reductase: proC.
- L-Glutamate 5-semialdehyde => L-Glutamate. L-Glutamate 5-semialdehyde + NADP+ + H2O <=> L-Glutamate + NADPH + H+ (R13148, EC 1.2.1.88). Catalysed by 1-pyrroline-5-carboxylate dehydrogenase: pruA (JRV97_10825).
- Creatinine => N-Methylhydantoin. Creatinine + H2O <=> N-Methylhydantoin + Ammonia (R02922, EC 3.5.4.21). Catalysed by cytosine/creatinine deaminase: JRV97_03045.
- L-Glutamate 5-semialdehyde => L-Glutamate. L-Glutamate 5-semialdehyde + NAD+ + H2O <=> L-Glutamate + NADH + H+ (R00245, EC 1.2.1.88). Catalysed by 1-pyrroline-5-carboxylate dehydrogenase: pruA.
- (S)-1-Pyrroline-5-carboxylate => L-Glutamate. (S)-1-Pyrroline-5-carboxylate + NAD+ + 2 H2O <=> L-Glutamate + NADH + H+ (R00707, EC 1.2.1.88). Catalysed by 1-pyrroline-5-carboxylate dehydrogenase: pruA.
- L-1-Pyrroline-3-hydroxy-5-carboxylate => Hydroxyproline. Hydroxyproline + NAD+ <=> L-1-Pyrroline-3-hydroxy-5-carboxylate + NADH + H+ (R03291, EC 1.5.1.2). Catalysed by pyrroline-5-carboxylate reductase: proC.
- L-1-Pyrroline-3-hydroxy-5-carboxylate => Hydroxyproline. Hydroxyproline + NADP+ <=> L-1-Pyrroline-3-hydroxy-5-carboxylate + NADPH + H+ (R03293, EC 1.5.1.2). Catalysed by pyrroline-5-carboxylate reductase: proC.
- L-4-Hydroxyglutamate semialdehyde => L-erythro-4-Hydroxyglutamate. L-erythro-4-Hydroxyglutamate + NADH + H+ <=> L-4-Hydroxyglutamate semialdehyde + NAD+ + H2O (R05051, EC 1.2.1.88). Catalysed by 1-pyrroline-5-carboxylate dehydrogenase: pruA.
- L-erythro-4-Hydroxyglutamate => (4R)-4-Hydroxy-2-oxoglutarate. L-erythro-4-Hydroxyglutamate + 2-Oxoglutarate <=> (4R)-4-Hydroxy-2-oxoglutarate + L-Glutamate (R05052, EC 2.6.1.1). Catalysed by aspartate aminotransferase: JRV97_08725.
- L-1-Pyrroline-3-hydroxy-5-carboxylate => L-erythro-4-Hydroxyglutamate. L-1-Pyrroline-3-hydroxy-5-carboxylate + NAD+ + 2 H2O <=> L-erythro-4-Hydroxyglutamate + NADH + H+ (R04444, EC 1.2.1.88). Catalysed by 1-pyrroline-5-carboxylate dehydrogenase: pruA.
- L-1-Pyrroline-3-hydroxy-5-carboxylate => L-erythro-4-Hydroxyglutamate. L-1-Pyrroline-3-hydroxy-5-carboxylate + NADP+ + 2 H2O <=> L-erythro-4-Hydroxyglutamate + NADPH + H+ (R04445, EC 1.2.1.88). Catalysed by 1-pyrroline-5-carboxylate dehydrogenase: pruA.

## Modules complete in this genome
- Proline biosynthesis, glutamate => proline (M00015)
